Methylglyoxal degradation in Pollutimonas bauzanensis

Class: Secondary metabolite metabolism. Proteins placed by automatic annotation (unreviewed entries).

Sub-pathway: (R)-lactate from methylglyoxal
Step 1 of 2: lactoylglutathione lyase (EC 4.4.1.5). Genes: SAMN04488135_110141 (A0A1M5YT59)
  (R)-S-lactoylglutathione = methylglyoxal + glutathione [RHEA:19069]
Step 2 of 2: hydroxyacylglutathione hydrolase (EC 3.1.2.6). Genes: gloB (SAMN04488135_12161, A0A1M6A9U4)
  an S-(2-hydroxyacyl)glutathione + H2O = a 2-hydroxy carboxylate + glutathione + H(+) [RHEA:21864]
